Nicotinate and nicotinamide metabolism in unclassified Flavonifractor (metagenomic species pangenome msp_1519)
Subsystem of Gut microbiome atlas model msp_1519, a genome-scale metabolic model of unclassified Flavonifractor (metagenomic species pangenome msp_1519). It holds 17 reactions.
The model file names no subsystems; reactions are grouped by the subsystem or pathway that their identifiers have in BiGG, VMH, KEGG or MetaCyc, so a group may be only a fragment of its pathway.

1. ATP:NAD+ 2'-phosphotransferase, EC 2.7.1.23
   ATP + NAD → NADP + ADP  (cytosol)

2. NADPH:NAD+ oxidoreductase (B-specific), EC 1.6.1.1, 1.6.1.2
   NAD + NADPH ⇌ NADH + NADP  (cytosol)

3. 2,3-Dimethylmalate pyruvate-lyase, EC 4.1.3.32
   2,3-Dimethylmalate → Pyruvate + Propionate  (cytosol)

4. nicotinate:NADP+ 6-oxidoreductase (hydroxylating), EC 1.17.1.5
   NADPH + H+ + 6-Hydroxynicotinate → H2O + NADP + Niacin  (cytosol)

5. Nicotinate D-ribonucleotide:pyrophosphate phosphoribosyltransferase, EC 2.4.2.11
   PPi + Nicotinate ribonucleotide ⇌ H+ + PRPP + Niacin  (cytosol)

6. Nicotinate D-ribonucleoside:orthophosphate ribosyltransferase, EC 2.4.2.1
   Phosphate + Nicotinate D-ribonucleoside ⇌ Niacin + Ribose 1-phosphate  (cytosol)

7. N-Ribosylnicotinamide:orthophosphate ribosyltransferase, EC 2.4.2.1
   Phosphate + N-Ribosylnicotinamide ⇌ Nicotinamide + Ribose 1-phosphate  (cytosol)

8. Nicotinamide amidohydrolase, EC 3.5.1.19
   H2O + Nicotinamide → NH3 + Niacin  (cytosol)

9. Nicotinamide-D-ribonucleotide amidohydrolase, EC 3.5.1.42
   H2O + Nicotinamide ribonucleotide → NH3 + Nicotinate ribonucleotide  (cytosol)

10. ATP:nicotinamide-nucleotide adenylyltransferase, EC 2.7.7.1, 2.7.7.18
   ATP + Nicotinate ribonucleotide ⇌ PPi + Deamido-NAD  (cytosol)

11. Deamido-NAD+:L-glutamine amido-ligase (AMP-forming), EC 6.3.5.1
   H2O + ATP + L-Glutamine + Deamido-NAD → NAD + PPi + AMP + L-Glutamate  (cytosol)

12. Nicotinate D-ribonucleotide phosphohydrolase, EC 3.1.3.5
   H2O + Nicotinate ribonucleotide → Phosphate + H+ + Nicotinate D-ribonucleoside  (cytosol)

13. Nicotinamide ribonucleotide phosphohydrolase, EC 3.1.3.5
   H2O + Nicotinamide ribonucleotide → Phosphate + H+ + N-Ribosylnicotinamide  (cytosol)

14. Pyrazinamidase, EC 3.5.1.-
   H2O + Maleamate → NH3 + Maleate  (cytosol)

15. 1,4,5,6-Tetrahydro-6-oxonicotinate:ferredoxin oxidoreductase, EC 1.3.7.1
   2 H+ + 6-Hydroxynicotinate + Reducedferredoxin ⇌ 1,4,5,6-Tetrahydro-6-oxonicotinate + Oxidizedferredoxin  (cytosol)

16. 6-oxo-1,4,5,6-tetrahydronicotinate amidohydrolase, EC 3.5.2.18
   NH3 + 2-Formylglutarate → 2 H2O + 1,4,5,6-Tetrahydro-6-oxonicotinate  (cytosol)

17. (S)-2-hydroxymethylglutarate:NAD+ oxidoreductase, EC 1.1.1.291
   NADH + H+ + 2-Formylglutarate ⇌ NAD + (S)-2-(Hydroxymethyl)glutarate  (cytosol)